Succinyl-CoA degradation in Aquila chrysaetos chrysaetos

Class: Ketone metabolism. Proteins placed by automatic annotation (unreviewed entries).

Sub-pathway: acetoacetyl-CoA from succinyl-CoA
Step 1 of 1: 3-oxoacid CoA-transferase (EC 2.8.3.5). Genes: OXCT1 (A0A663F6Z1)
  a 3-oxo acid + succinyl-CoA = a 3-oxoacyl-CoA + succinate [RHEA:24564]
  acetoacetate + succinyl-CoA = acetoacetyl-CoA + succinate [RHEA:25480]
